A KEGG organism pathway
Organism: Pseudomonas citronellolis (Prokaryotes > Bacteria > other Gammaproteobacteria > Pseudomonas)
Genes are placed on KEGG's reference pathway by orthology. The organism may not use every step.

Genes
- nth (PcP3B5_14150): Endonuclease III [K10773; EC 3.2.2.-, 4.2.99.18]
- ung (PcP3B5_38850): Uracil-DNA glycosylase [K03648; EC 3.2.2.27]
- mutY (PcP3B5_58920): A/G-specific adenine glycosylase [K03575; EC 3.2.2.31]
- PcP3B5_08740: 3-methyladenine DNA glycosylase [K03652; EC 3.2.2.21]
- mutM (PcP3B5_04950): Formamidopyrimidine-DNA glycosylase [K10563; EC 3.2.2.23, 4.2.99.18]
- alkA (PcP3B5_39710): DNA-3-methyladenine glycosylase 2 [K01247; EC 3.2.2.21]
- tag_1 (PcP3B5_00120): DNA-3-methyladenine glycosylase 1 [K01246; EC 3.2.2.20]
- xthA (PcP3B5_24400): Exodeoxyribonuclease III [K01142; EC 3.1.11.2]
- PcP3B5_26240: Endonuclease/Exonuclease/phosphatase family protein [K01142; EC 3.1.11.2]
- exoA (PcP3B5_60610): Exodeoxyribonuclease [K01142; EC 3.1.11.2]
- polA (PcP3B5_00790): DNA polymerase I [K02335; EC 2.7.7.7]
- recJ (PcP3B5_49250): Single-stranded-DNA-specific exonuclease RecJ [K07462; EC 3.1.-.-]
- ligA (PcP3B5_24030): DNA ligase [K01972; EC 6.5.1.2]
- ligB (PcP3B5_58070): DNA ligase B [K01972; EC 6.5.1.2]

The pathway described above: Base excision repair - Pseudomonas citronellolis
KEGG pathway pcq03410
Class: Genetic Information Processing > Replication and repair
